Pentose and glucuronate interconversion in Treponema ruminis

Class: Carbohydrate metabolism. Proteins placed by automatic annotation (unreviewed entries).

Member: glucuronate isomerase (EC 5.3.1.12). Genes: uxaC (HNP76_000411, A0A7W8G762)
  D-glucuronate = D-fructuronate [RHEA:13049]
  aldehydo-D-galacturonate = keto-D-tagaturonate [RHEA:27702]
